A KEGG organism pathway
Organism: Pongo pygmaeus (Bornean orangutan) (Eukaryotes > Animals > Mammals > Primates)
Projected from a reference pathway through KEGG orthologs, so not all of it need apply to this organism.

[Reaction sequence 1 (genes listed for only part of it)]
1) 5-Phospho-alpha-D-ribose 1-diphosphate + L-Glutamine => 5-Phosphoribosylamine. 5-Phosphoribosylamine + Diphosphate + L-Glutamate <=> L-Glutamine + 5-Phospho-alpha-D-ribose 1-diphosphate + H2O (R01072, EC 2.4.2.14). Catalysed by amidophosphoribosyltransferase: PPAT (129034895).
2) 5-Phosphoribosylamine => 5'-Phosphoribosylglycinamide. ATP + 5-Phosphoribosylamine + Glycine <=> ADP + Orthophosphate + 5'-Phosphoribosylglycinamide (R04144, EC 6.3.4.13). Catalysed by phosphoribosylamine--glycine ligase / phosphoribosylglycinamide formyltransferase / phosphoribosylformylglycinamidine cyclo-ligase: GART (129022522).
3) 5'-Phosphoribosylglycinamide => 5'-Phosphoribosyl-N-formylglycinamide. 10-Formyltetrahydrofolate + 5'-Phosphoribosylglycinamide <=> Tetrahydrofolate + 5'-Phosphoribosyl-N-formylglycinamide (R04325, EC 2.1.2.2). Catalysed by phosphoribosylamine--glycine ligase / phosphoribosylglycinamide formyltransferase / phosphoribosylformylglycinamidine cyclo-ligase: GART.
4) 5'-Phosphoribosyl-N-formylglycinamide => 2-(Formamido)-N1-(5'-phosphoribosyl)acetamidine. ATP + 5'-Phosphoribosyl-N-formylglycinamide + L-Glutamine + H2O <=> ADP + Orthophosphate + 2-(Formamido)-N1-(5'-phosphoribosyl)acetamidine + L-Glutamate (R04463, EC 6.3.5.3). Catalysed by phosphoribosylformylglycinamidine synthase: PFAS (129016936).
5) 2-(Formamido)-N1-(5'-phosphoribosyl)acetamidine => Aminoimidazole ribotide. ATP + 2-(Formamido)-N1-(5'-phosphoribosyl)acetamidine <=> ADP + Orthophosphate + Aminoimidazole ribotide (R04208, EC 6.3.3.1). Catalysed by phosphoribosylamine--glycine ligase / phosphoribosylglycinamide formyltransferase / phosphoribosylformylglycinamidine cyclo-ligase: GART.
6) Aminoimidazole ribotide => 5-Carboxyamino-1-(5-phospho-D-ribosyl)imidazole. Reaction R07404. No gene is listed for this step.
7) 5-Carboxyamino-1-(5-phospho-D-ribosyl)imidazole <=> 1-(5-Phospho-D-ribosyl)-5-amino-4-imidazolecarboxylate. Reaction R07405. No gene is listed for this step.
Alternative to steps 6-7: Aminoimidazole ribotide <=> 1-(5-Phospho-D-ribosyl)-5-amino-4-imidazolecarboxylate. 1-(5-Phospho-D-ribosyl)-5-amino-4-imidazolecarboxylate <=> Aminoimidazole ribotide + CO2 (R04209, EC 4.1.1.21). Catalysed by phosphoribosylaminoimidazole carboxylase / phosphoribosylaminoimidazole-succinocarboxamide synthase: PAICS (129034893).
8) 1-(5-Phospho-D-ribosyl)-5-amino-4-imidazolecarboxylate <=> 1-(5'-Phosphoribosyl)-5-amino-4-(N-succinocarboxamide)-imidazole. ATP + 1-(5-Phospho-D-ribosyl)-5-amino-4-imidazolecarboxylate + L-Aspartate <=> ADP + Orthophosphate + 1-(5'-Phosphoribosyl)-5-amino-4-(N-succinocarboxamide)-imidazole (R04591, EC 6.3.2.6). Catalysed by phosphoribosylaminoimidazole carboxylase / phosphoribosylaminoimidazole-succinocarboxamide synthase: PAICS.
9) 1-(5'-Phosphoribosyl)-5-amino-4-(N-succinocarboxamide)-imidazole <=> 1-(5'-Phosphoribosyl)-5-amino-4-imidazolecarboxamide. 1-(5'-Phosphoribosyl)-5-amino-4-(N-succinocarboxamide)-imidazole <=> Fumarate + 1-(5'-Phosphoribosyl)-5-amino-4-imidazolecarboxamide (R04559, EC 4.3.2.2). Catalysed by adenylosuccinate lyase: ADSL (129023090).
10) 1-(5'-Phosphoribosyl)-5-amino-4-imidazolecarboxamide => 1-(5'-Phosphoribosyl)-5-formamido-4-imidazolecarboxamide. 10-Formyltetrahydrofolate + 1-(5'-Phosphoribosyl)-5-amino-4-imidazolecarboxamide <=> Tetrahydrofolate + 1-(5'-Phosphoribosyl)-5-formamido-4-imidazolecarboxamide (R04560, EC 2.1.2.3). Catalysed by phosphoribosylaminoimidazolecarboxamide formyltransferase / IMP cyclohydrolase: ATIC (129031317).
11) 1-(5'-Phosphoribosyl)-5-formamido-4-imidazolecarboxamide <=> IMP. IMP + H2O <=> 1-(5'-Phosphoribosyl)-5-formamido-4-imidazolecarboxamide (R01127, EC 3.5.4.10). Catalysed by phosphoribosylaminoimidazolecarboxamide formyltransferase / IMP cyclohydrolase: ATIC.

[Reaction sequence 2]
1) AMP => IMP. AMP + H2O <=> IMP + Ammonia (R00181, EC 3.5.4.6). Catalysed by AMP deaminase: AMPD2 (129006923), AMPD3 (129007197), AMPD1 (129011086).
2) IMP => Inosine. IMP + H2O <=> Inosine + Orthophosphate (R01126, EC 3.1.3.5). Catalysed by 5'-nucleotidase: NT5C2 (129006764), NT5C (129016711), NT5M (129018055), NT5C1B (129030103), NT5DC4 (129030331), NT5C1A (129039764); 5'-nucleotidase: NT5E (129039253).
3) From the substrate of step 1: AMP => Adenosine. AMP + H2O <=> Adenosine + Orthophosphate (R00183, EC 3.1.3.5). Catalysed by 5'-nucleotidase: NT5C2, NT5C, NT5M, NT5C1B, NT5DC4, NT5C1A; 5'-nucleotidase: NT5E.
4) Adenosine => Inosine. Adenosine + H2O <=> Inosine + Ammonia (R01560, EC 3.5.4.4). Catalysed by adenosine deaminase: ADA (129021319); purine-nucleoside/S-methyl-5'-thioadenosine phosphorylase / adenosine deaminase: LACC1 (129011802); adenosine deaminase CECR1: ADA2 (129023392).
5) Inosine <=> Hypoxanthine. Inosine + Orthophosphate <=> Hypoxanthine + alpha-D-Ribose 1-phosphate (R01863, EC 2.4.2.1). Catalysed by purine-nucleoside phosphorylase: PNP (129012886); purine-nucleoside/S-methyl-5'-thioadenosine phosphorylase / adenosine deaminase: LACC1.
6) Hypoxanthine => Xanthine. Hypoxanthine + NAD+ + H2O <=> Xanthine + NADH + H+ (R01768, EC 1.17.1.4). Catalysed by xanthine dehydrogenase/oxidase: XDH (129030807). Alternatively: Hypoxanthine + Oxygen + H2O <=> Xanthine + Hydrogen peroxide (R01769, EC 1.17.3.2). Catalysed by xanthine dehydrogenase/oxidase: XDH.
7) Xanthine => Urate. Xanthine + NAD+ + H2O <=> Urate + NADH + H+ (R02103, EC 1.17.1.4). Catalysed by xanthine dehydrogenase/oxidase: XDH. Alternatively: Xanthine + H2O + Oxygen <=> Urate + Hydrogen peroxide (R02107, EC 1.17.3.2). Catalysed by xanthine dehydrogenase/oxidase: XDH.

[Reaction sequence 3]
1) IMP => N6-(1,2-Dicarboxyethyl)-AMP. GTP + IMP + L-Aspartate <=> GDP + Orthophosphate + N6-(1,2-Dicarboxyethyl)-AMP (R01135, EC 6.3.4.4). Catalysed by adenylosuccinate synthase: ADSS1 (129012308), ADSS2 (129031965).
2) N6-(1,2-Dicarboxyethyl)-AMP => AMP. N6-(1,2-Dicarboxyethyl)-AMP <=> Fumarate + AMP (R01083, EC 4.3.2.2). Catalysed by adenylosuccinate lyase: ADSL.
3) AMP <=> ADP. ATP + AMP <=> 2 ADP (R00127, EC 2.7.4.3). Catalysed by adenylate kinase: AK7 (129012086), AK2 (129020120), 129020778, AK5 (129032621), AK4 (129034606), AK8 (129043395), AK1 (129043962), 129044205; adenylate kinase: 129025719, 129025747, 129025777, AK6 (129037576); adenylate/nucleoside-diphosphate kinase: AK9 (129037848). Alternatively: Nucleoside triphosphate + AMP <=> NDP + ADP (R00333, EC 2.7.4.10). Catalysed by nucleoside-triphosphate--adenylate kinase: AK3 (129043844).
4) ADP <=> ATP. ATP + NDP <=> ADP + Nucleoside triphosphate (R00331, EC 2.7.4.6). Catalysed by nucleoside-diphosphate kinase: 129009573, NME3 (129015940), NME4 (129016174), 129018379, NME2 (129018380), NME6 (129033374), NME7 (129040796); adenylate/nucleoside-diphosphate kinase: AK9.

[Reaction sequence 4]
1) IMP => Xanthosine 5'-phosphate. IMP + NAD+ + H2O <=> Xanthosine 5'-phosphate + NADH + H+ (R01130, EC 1.1.1.205). Catalysed by IMP dehydrogenase: 129024678, IMPDH2 (129033336), IMPDH1 (129040501), 129044678.
2) Xanthosine 5'-phosphate => GMP. ATP + Xanthosine 5'-phosphate + Ammonia <=> AMP + Diphosphate + GMP (R01230, EC 6.3.5.2). Catalysed by GMP synthase (glutamine-hydrolysing): GMPS (129032394). Alternatively: ATP + Xanthosine 5'-phosphate + L-Glutamine + H2O <=> AMP + Diphosphate + GMP + L-Glutamate (R01231, EC 6.3.5.2). Catalysed by GMP synthase (glutamine-hydrolysing): GMPS.
3) GMP <=> GDP. ATP + GMP <=> ADP + GDP (R00332, EC 2.7.4.8). Catalysed by guanylate kinase: GUK1 (129021561).
4) GDP <=> GTP. ATP + GDP <=> ADP + GTP (R00330, EC 2.7.4.6). Catalysed by nucleoside-diphosphate kinase: 129009573, NME3, NME4, 129018379, NME2, NME6, NME7; adenylate/nucleoside-diphosphate kinase: AK9.

[Reaction sequence 5]
1) GMP => Guanosine. GMP + H2O <=> Guanosine + Orthophosphate (R01227, EC 3.1.3.5). Catalysed by 5'-nucleotidase: NT5C2, NT5C, NT5M, NT5C1B, NT5DC4, NT5C1A; 5'-nucleotidase: NT5E.
2) Guanosine <=> Guanine. Guanosine + Orthophosphate <=> Guanine + alpha-D-Ribose 1-phosphate (R02147, EC 2.4.2.1). Catalysed by purine-nucleoside phosphorylase: PNP; purine-nucleoside/S-methyl-5'-thioadenosine phosphorylase / adenosine deaminase: LACC1.
3) Guanine => Xanthine. Guanine + H2O <=> Xanthine + Ammonia (R01676, EC 3.5.4.3). Catalysed by guanine deaminase: GDA (129044208).
4) Xanthine => Urate. Reaction R02103 (XDH), as in step 7 of reaction sequence 2. Alternatively: Reaction R02107 (XDH), as in step 7 of reaction sequence 2.

[Reaction sequence 6]
1) ADP => dADP. dADP + Thioredoxin disulfide + H2O <=> Thioredoxin + ADP (R02017, EC 1.17.4.1). Catalysed by ribonucleoside-diphosphate reductase subunit M1: RRM1 (129008193); ribonucleoside-diphosphate reductase subunit M2: RRM2 (129030558), RRM2B (129042403).
2) dADP <=> dATP. ATP + dADP <=> ADP + dATP (R01137, EC 2.7.4.6). Catalysed by nucleoside-diphosphate kinase: 129009573, NME3, NME4, 129018379, NME2, NME6, NME7; adenylate/nucleoside-diphosphate kinase: AK9.
3) New starting compound: GDP => dGDP. dGDP + Thioredoxin disulfide + H2O <=> GDP + Thioredoxin (R02019, EC 1.17.4.1). Catalysed by ribonucleoside-diphosphate reductase subunit M1: RRM1; ribonucleoside-diphosphate reductase subunit M2: RRM2, RRM2B.
4) dGDP <=> dGTP. ATP + dGDP <=> ADP + dGTP (R01857, EC 2.7.4.6). Catalysed by nucleoside-diphosphate kinase: 129009573, NME3, NME4, 129018379, NME2, NME6, NME7; adenylate/nucleoside-diphosphate kinase: AK9.
5) New starting compound: CDP => dCDP. dCDP + Thioredoxin disulfide + H2O <=> Thioredoxin + CDP (R02024, EC 1.17.4.1). Catalysed by ribonucleoside-diphosphate reductase subunit M1: RRM1; ribonucleoside-diphosphate reductase subunit M2: RRM2, RRM2B.
6) dCDP => dCTP. ATP + dCDP <=> ADP + dCTP (R02326, EC 2.7.4.6). Catalysed by nucleoside-diphosphate kinase: 129009573, NME3, NME4, 129018379, NME2, NME6, NME7; adenylate/nucleoside-diphosphate kinase: AK9.
7) New starting compound: UDP => dUDP. dUDP + Thioredoxin disulfide + H2O <=> Thioredoxin + UDP (R02018, EC 1.17.4.1). Catalysed by ribonucleoside-diphosphate reductase subunit M1: RRM1; ribonucleoside-diphosphate reductase subunit M2: RRM2, RRM2B.
8) dUDP => dUTP. ATP + dUDP <=> ADP + dUTP (R02331, EC 2.7.4.6). Catalysed by nucleoside-diphosphate kinase: 129009573, NME3, NME4, 129018379, NME2, NME6, NME7; adenylate/nucleoside-diphosphate kinase: AK9.

[Further reactions]
5-Hydroxy-2-oxo-4-ureido-2,5-dihydro-1H-imidazole-5-carboxylate => (S)-Allantoin. 5-Hydroxy-2-oxo-4-ureido-2,5-dihydro-1H-imidazole-5-carboxylate <=> (S)-Allantoin + CO2 (R06604, EC 4.1.1.97). Catalysed by 2-oxo-4-hydroxy-4-carboxy-5-ureidoimidazoline decarboxylase: URAD (129011488).
Allantoate <=> Urea. Allantoate + H2O <=> (S)-Ureidoglycolate + Urea (R02422, EC 3.5.3.4). Catalysed by allantoicase: ALLC (129030281).
D-Ribose 5-phosphate => 5-Phospho-alpha-D-ribose 1-diphosphate. ATP + D-Ribose 5-phosphate <=> AMP + 5-Phospho-alpha-D-ribose 1-diphosphate (R01049, EC 2.7.6.1). Catalysed by ribose-phosphate pyrophosphokinase: PRPS2 (129023865), PRPS1 (129025130), PRPS1L1 (129041341).
1-(5'-Phosphoribosyl)-5-amino-4-imidazolecarboxamide <=> 5-Amino-4-imidazolecarboxyamide. 1-(5'-Phosphoribosyl)-5-amino-4-imidazolecarboxamide + Diphosphate <=> 5-Amino-4-imidazolecarboxyamide + 5-Phospho-alpha-D-ribose 1-diphosphate (R04378, EC 2.4.2.7). Catalysed by adenine phosphoribosyltransferase: APRT (129015200).
Hypoxanthine => IMP. IMP + Diphosphate <=> Hypoxanthine + 5-Phospho-alpha-D-ribose 1-diphosphate (R01132, EC 2.4.2.8). Catalysed by hypoxanthine phosphoribosyltransferase: HPRT1 (129024904).
Adenine <=> Deoxyadenosine. Deoxyadenosine + Orthophosphate <=> Adenine + 2-Deoxy-D-ribose 1-phosphate (R02557, EC 2.4.2.1). Catalysed by purine-nucleoside phosphorylase: PNP.
Deoxyadenosine => dAMP. ATP + Deoxyadenosine <=> ADP + dAMP (R02089, EC 2.7.1.76). Catalysed by deoxycitidine/deoxyadenosine/deoxyguanosine kinase: DCK (129035365).
dAMP <=> dADP. ATP + dAMP <=> ADP + dADP (R01547, EC 2.7.4.3). Catalysed by adenylate kinase: AK7, AK2, 129020778, AK5, AK4, AK8, AK1, 129044205; adenylate kinase: 129025719, 129025747, 129025777, AK6; adenylate/nucleoside-diphosphate kinase: AK9.
dAMP <=> Deoxyadenosine. dAMP + H2O <=> Deoxyadenosine + Orthophosphate (R02088, EC 3.1.3.5, 3.1.3.89). Catalysed by 5'-nucleotidase: NT5C2, NT5C, NT5M, NT5C1B, NT5DC4, NT5C1A; 5'-deoxynucleotidase: HDDC2 (129038927); 5'-nucleotidase: NT5E.
Deoxyadenosine => Deoxyinosine. Deoxyadenosine + H2O <=> Deoxyinosine + Ammonia (R02556, EC 3.5.4.4). Catalysed by adenosine deaminase: ADA; adenosine deaminase CECR1: ADA2.
Deoxyinosine <=> Hypoxanthine. Deoxyinosine + Orthophosphate <=> Hypoxanthine + 2-Deoxy-D-ribose 1-phosphate (R02748, EC 2.4.2.1). Catalysed by purine-nucleoside phosphorylase: PNP.
Adenine => 8-Hydroxyadenine. Adenine + NAD+ + H2O <=> 8-Hydroxyadenine + NADH + H+ (R12987, EC 1.17.1.4). Catalysed by xanthine dehydrogenase/oxidase: XDH.
8-Hydroxyadenine => 2,8-Dihydroxyadenine. 8-Hydroxyadenine + NAD+ + H2O <=> 2,8-Dihydroxyadenine + NADH + H+ (R12988, EC 1.17.1.4). Catalysed by xanthine dehydrogenase/oxidase: XDH.
8-Hydroxyadenine => 2,8-Dihydroxyadenine. 8-Hydroxyadenine + H2O + Oxygen <=> 2,8-Dihydroxyadenine + Hydrogen peroxide (R12990, EC 1.17.3.2). Catalysed by xanthine dehydrogenase/oxidase: XDH.
Adenine => 8-Hydroxyadenine. Adenine + H2O + Oxygen <=> 8-Hydroxyadenine + Hydrogen peroxide (R12989, EC 1.17.3.2). Catalysed by xanthine dehydrogenase/oxidase: XDH.
AMP <=> Adenine. AMP + Diphosphate <=> Adenine + 5-Phospho-alpha-D-ribose 1-diphosphate (R00190, EC 2.4.2.7). Catalysed by adenine phosphoribosyltransferase: APRT.
Adenosine <=> AMP. ATP + Adenosine <=> ADP + AMP (R00185, EC 2.7.1.20). Catalysed by adenosine kinase: ADK (129045228).
Adenosine <=> Adenine. Adenosine + Orthophosphate <=> Adenine + alpha-D-Ribose 1-phosphate (R01561, EC 2.4.2.1). Catalysed by purine-nucleoside phosphorylase: PNP; purine-nucleoside/S-methyl-5'-thioadenosine phosphorylase / adenosine deaminase: LACC1.
Xanthine => Xanthosine 5'-phosphate. Xanthosine 5'-phosphate + Diphosphate <=> Xanthine + 5-Phospho-alpha-D-ribose 1-diphosphate (R02142, EC 2.4.2.8). Catalysed by hypoxanthine phosphoribosyltransferase: HPRT1.
Xanthosine 5'-phosphate => Xanthosine. Xanthosine 5'-phosphate + H2O <=> Xanthosine + Orthophosphate (R02719, EC 3.1.3.5). Catalysed by 5'-nucleotidase: NT5C2, NT5C, NT5M, NT5C1B, NT5DC4, NT5C1A; 5'-nucleotidase: NT5E.
Xanthosine <=> Xanthine. Xanthosine + Orthophosphate <=> Xanthine + alpha-D-Ribose 1-phosphate (R02297, EC 2.4.2.1). Catalysed by purine-nucleoside phosphorylase: PNP.
ADP => AMP. ADP + H2O <=> AMP + Orthophosphate (R00122, EC 3.6.1.5). Catalysed by apyrase: ENTPD1 (129006416), ENTPD3 (129033626), ENTPD8 (129043600).
P1,P4-Bis(5'-adenosyl)tetraphosphate => ATP. P1,P4-Bis(5'-adenosyl)tetraphosphate + H2O <=> ATP + AMP (R00184, EC 3.6.1.17). Catalysed by bis(5'-nucleosidyl)-tetraphosphatase: NUDT2 (129044676).
ATP => ADP. ATP + H2O <=> ADP + Orthophosphate (R00086, EC 3.6.1.15, 3.6.1.5, 3.6.1.-). Catalysed by adenosinetriphosphatase: ENTPD2 (129044517); apyrase: ENTPD1, ENTPD3, ENTPD8; nucleoside-triphosphatase: NTPCR (129032169).
ATP => AMP. ATP + H2O <=> AMP + Diphosphate (R00087, EC 3.6.1.9). Catalysed by ectonucleotide pyrophosphatase/phosphodiesterase family member 1/3: ENPP3 (129038852), ENPP1 (129038923).
ATP => 3',5'-Cyclic AMP. ATP <=> 3',5'-Cyclic AMP + Diphosphate (R00089, EC 4.6.1.1). Catalysed by adenylate cyclase 1: ADCY1 (129040360); adenylate cyclase 2: ADCY2 (129036477); adenylate cyclase 3: ADCY3 (129030192); adenylate cyclase 4: ADCY4 (129012612); adenylate cyclase 5: ADCY5 (129032789); adenylate cyclase 6: ADCY6 (129009382); adenylate cyclase 7: ADCY7 (129015265); adenylate cyclase 8: ADCY8 (129043074); adenylate cyclase 9: ADCY9 (129016354); adenylate cyclase 10: ADCY10 (129009534).
3',5'-Cyclic AMP => AMP. 3',5'-Cyclic AMP + H2O <=> AMP (R00191, EC 3.1.4.17, 3.1.4.53). Catalysed by cAMP-specific phosphodiesterase 4: PDE4A (129020076), PDE4C (129020210), PDE4B (129034326), PDE4D (129037562); cGMP-inhibited 3',5'-cyclic phosphodiesterase B: PDE3B (129009001); dual 3',5'-cyclic-AMP and -GMP phosphodiesterase 11: PDE11A (129031702); calcium/calmodulin-dependent 3',5'-cyclic nucleotide phosphodiesterase: PDE1B (129010144), PDE1A (129032026), PDE1C (129040157); cGMP-dependent 3',5'-cyclic phosphodiesterase: PDE2A (129007724); high affinity cAMP-specific 3',5'-cyclic phosphodiesterase 7: PDE7B (129038286), PDE7A (129041987); high affinity cAMP-specific and IBMX-insensitive 3',5'-cyclic phosphodiesterase 8: PDE8A (129014037), PDE8B (129037527); cAMP and cAMP-inhibited cGMP 3',5'-cyclic phosphodiesterase 10: PDE10A (129038023); cGMP-inhibited 3',5'-cyclic phosphodiesterase A: PDE3A (129009830).
GMP => IMP. IMP + Ammonia + NADP+ <=> GMP + NADPH + H+ (R01134, EC 1.7.1.7). Catalysed by GMP reductase: GMPR2 (129012856), GMPR (129038350).
Guanine => GMP. GMP + Diphosphate <=> Guanine + 5-Phospho-alpha-D-ribose 1-diphosphate (R01229, EC 2.4.2.8). Catalysed by hypoxanthine phosphoribosyltransferase: HPRT1.
GDP => GMP. GDP + H2O <=> GMP + Orthophosphate (R00328, EC 3.6.1.5, 3.6.1.6). Catalysed by apyrase: ENTPD1, ENTPD3, ENTPD8; ectonucleoside triphosphate diphosphohydrolase 5/6: ENTPD5 (129012269), ENTPD6 (129021738); soluble calcium-activated nucleotidase 1: CANT1 (129017224); ectonucleoside triphosphate diphosphohydrolase 4: ENTPD4 (129041942).
dGTP => dGMP. dGTP + H2O <=> dGMP + Diphosphate (R01855, EC 3.6.1.-). Catalysed by XTP/dITP diphosphohydrolase: ITPA (129021934).
dGMP <=> Deoxyguanosine. dGMP + H2O <=> Deoxyguanosine + Orthophosphate (R01968, EC 3.1.3.5, 3.1.3.89). Catalysed by 5'-nucleotidase: NT5C2, NT5C, NT5M, NT5C1B, NT5DC4, NT5C1A; 5'-deoxynucleotidase: HDDC2; 5'-nucleotidase: NT5E.
Deoxyguanosine <=> dGMP. ATP + Deoxyguanosine <=> ADP + dGMP (R01967, EC 2.7.1.113). Catalysed by deoxycitidine/deoxyadenosine/deoxyguanosine kinase: DCK; deoxyguanosine kinase: DGUOK (129030328).
dGMP <=> dGDP. ATP + dGMP <=> ADP + dGDP (R02090, EC 2.7.4.8). Catalysed by guanylate kinase: GUK1.
N6-Succino-2-amino-2'-deoxyadenylate => dZMP. N6-Succino-2-amino-2'-deoxyadenylate <=> dZMP + Fumarate (R12851, EC 4.3.2.2). Catalysed by adenylosuccinate lyase: ADSL.
dZMP => dZDP. dZMP + ATP <=> dZDP + ADP (R12852, EC 2.7.4.8). Catalysed by guanylate kinase: GUK1.
dZDP => dZTP. dZDP + ATP <=> dZTP + ADP (R12853, EC 2.7.4.6). Catalysed by nucleoside-diphosphate kinase: 129009573, NME3, NME4, 129018379, NME2, NME6, NME7.
Deoxyguanosine <=> Guanine. Deoxyguanosine + Orthophosphate <=> Guanine + 2-Deoxy-D-ribose 1-phosphate (R01969, EC 2.4.2.1). Catalysed by purine-nucleoside phosphorylase: PNP.
GTP => GDP. GTP + H2O <=> GDP + Orthophosphate (R00335, EC 3.6.1.5). Catalysed by apyrase: ENTPD1, ENTPD3, ENTPD8.
GTP => GMP. GTP + H2O <=> GMP + Diphosphate (R00426, EC 3.6.1.9). Catalysed by ectonucleotide pyrophosphatase/phosphodiesterase family member 1/3: ENPP3, ENPP1.
Guanosine 3'-diphosphate 5'-triphosphate <=> Guanosine 3',5'-bis(diphosphate). Guanosine 3'-diphosphate 5'-triphosphate + H2O <=> Guanosine 3',5'-bis(diphosphate) + Orthophosphate (R03409, EC 3.6.1.11). Catalysed by exopolyphosphatase: PRUNE1 (129019017).
Guanosine 3',5'-bis(diphosphate) <=> GDP. Guanosine 3',5'-bis(diphosphate) + H2O <=> GDP + Diphosphate (R00336, EC 3.1.7.2). Catalysed by guanosine-3',5'-bis(diphosphate) 3'-pyrophosphohydrolase: HDDC3 (129014218).
GTP => 3',5'-Cyclic GMP. GTP <=> 3',5'-Cyclic GMP + Diphosphate (R00434, EC 4.6.1.1, 4.6.1.2). Catalysed by adenylate cyclase 1: ADCY1; adenylate cyclase 2: ADCY2; adenylate cyclase 3: ADCY3; adenylate cyclase 4: ADCY4; adenylate cyclase 5: ADCY5; adenylate cyclase 6: ADCY6; adenylate cyclase 7: ADCY7; adenylate cyclase 8: ADCY8; adenylate cyclase 9: ADCY9; adenylate cyclase 10: ADCY10; guanylate cyclase soluble subunit alpha: GUCY1A2 (129007985), GUCY1A1 (129034835); guanylate cyclase soluble subunit beta: 129011784, GUCY1B1 (129034836); heat-stable enterotoxin receptor: GUCY2C (129010392); guanylate cyclase 2D/E: GUCY2D (129016924); guanylate cyclase 2F: GUCY2F (129025176); atrial natriuretic peptide receptor 1: NPR1 (129009487); atrial natriuretic peptide receptor 2: NPR2 (129044231); guanylate cyclase 2G: 129045081.
3',5'-Cyclic GMP => GMP. 3',5'-Cyclic GMP + H2O <=> GMP (R01234, EC 3.1.4.17, 3.1.4.35). Catalysed by rod cGMP-specific 3',5'-cyclic phosphodiesterase subunit alpha: PDE6A (129036775); cGMP-inhibited 3',5'-cyclic phosphodiesterase B: PDE3B; dual 3',5'-cyclic-AMP and -GMP phosphodiesterase 11: PDE11A; calcium/calmodulin-dependent 3',5'-cyclic nucleotide phosphodiesterase: PDE1B, PDE1A, PDE1C; rod cGMP-specific 3',5'-cyclic phosphodiesterase subunit beta: PDE6B (129035372); cone cGMP-specific 3',5'-cyclic phosphodiesterase subunit alpha': PDE6C (129006726); retinal rod rhodopsin-sensitive cGMP 3',5'-cyclic phosphodiesterase subunit delta: PDE6D (129031336); retinal rod rhodopsin-sensitive cGMP 3',5'-cyclic phosphodiesterase subunit gamma: PDE6G (129017632); retinal cone rhodopsin-sensitive cGMP 3',5'-cyclic phosphodiesterase subunit gamma: PDE6H (129010404); high affinity cGMP-specific 3',5'-cyclic phosphodiesterase 9: PDE9A (129022624); cGMP-specific 3',5'-cyclic phosphodiesterase: PDE5A (129035556); cGMP-dependent 3',5'-cyclic phosphodiesterase: PDE2A; cAMP and cAMP-inhibited cGMP 3',5'-cyclic phosphodiesterase 10: PDE10A; cGMP-inhibited 3',5'-cyclic phosphodiesterase A: PDE3A.
GTP => P1,P4-Bis(5'-guanosyl) tetraphosphate. P1,P4-Bis(5'-guanosyl) tetraphosphate + H2O <=> GTP + GMP (R01232, EC 3.6.1.17). Catalysed by bis(5'-nucleosidyl)-tetraphosphatase: NUDT2.
P1,P3-Bis(5'-adenosyl) triphosphate => ADP. P1,P3-Bis(5'-adenosyl) triphosphate + H2O <=> ADP + AMP (R00187, EC 3.6.1.29). Catalysed by bis(5'-adenosyl)-triphosphatase: FHIT (129032485); ectonucleotide pyrophosphatase/phosphodiesterase family member 4: ENPP4 (129039613).
ITP => IDP. ITP + H2O <=> IDP + Orthophosphate (R00719, EC 3.6.1.5). Catalysed by apyrase: ENTPD1, ENTPD3, ENTPD8.
IDP <=> ITP. ATP + IDP <=> ADP + ITP (R00722, EC 2.7.4.6). Catalysed by nucleoside-diphosphate kinase: 129009573, NME3, NME4, 129018379, NME2, NME6, NME7; adenylate/nucleoside-diphosphate kinase: AK9.
ITP => IMP. ITP + H2O <=> IMP + Diphosphate (R00720, EC 3.6.1.66). Catalysed by XTP/dITP diphosphohydrolase: ITPA.
IDP => IMP. IDP + H2O <=> IMP + Orthophosphate (R00961, EC 3.6.1.5, 3.6.1.6, 3.6.1.64). Catalysed by apyrase: ENTPD1, ENTPD3, ENTPD8; ectonucleoside triphosphate diphosphohydrolase 5/6: ENTPD5, ENTPD6; soluble calcium-activated nucleotidase 1: CANT1; ectonucleoside triphosphate diphosphohydrolase 4: ENTPD4; U8 snoRNA-decapping enzyme: 129033983, 129033984.
ADP-ribose => D-Ribose 5-phosphate. ADP-ribose + H2O <=> AMP + D-Ribose 5-phosphate (R01054, EC 3.6.1.13, 3.6.1.53). Catalysed by manganese-dependent ADP-ribose/CDP-alcohol diphosphatase: ADPRM (129017090); ADP-ribose diphosphatase / 8-oxo-dGDP phosphatase / ADP-D-ribose pyrophosphorylase: NUDT5 (129006410), 134739718; ADP-ribose diphosphatase: NUDT9 (129035408).
alpha-D-Ribose 1-phosphate <=> D-Ribose 5-phosphate (R01057, EC 5.4.2.2, 5.4.2.7). Catalysed by phosphoglucomutase: PGM1 (129034752); phosphoglucomutase / phosphopentomutase: PGM2 (129035286).
P1,P4-Bis(5'-xanthosyl) tetraphosphate => XTP. P1,P4-Bis(5'-xanthosyl) tetraphosphate + H2O <=> XTP + Xanthosine 5'-phosphate (R02805, EC 3.6.1.17). Catalysed by bis(5'-nucleosidyl)-tetraphosphatase: NUDT2.
XTP => Xanthosine 5'-phosphate. XTP + H2O <=> Xanthosine 5'-phosphate + Diphosphate (R02720, EC 3.6.1.66). Catalysed by XTP/dITP diphosphohydrolase: ITPA.
dIDP <=> dITP. ATP + dIDP <=> ADP + dITP (R03530, EC 2.7.4.6). Catalysed by nucleoside-diphosphate kinase: 129009573, NME3, NME4, 129018379, NME2, NME6, NME7; adenylate/nucleoside-diphosphate kinase: AK9.
dITP => 2'-Deoxyinosine 5'-phosphate. dITP + H2O <=> 2'-Deoxyinosine 5'-phosphate + Diphosphate (R03531, EC 3.6.1.66). Catalysed by XTP/dITP diphosphohydrolase: ITPA.
dIDP => 2'-Deoxyinosine 5'-phosphate. dIDP + H2O <=> 2'-Deoxyinosine 5'-phosphate + Orthophosphate (R10235, EC 3.6.1.64). Catalysed by U8 snoRNA-decapping enzyme: 129033983, 129033984.
Sulfate => Adenylyl sulfate. ATP + Sulfate <=> Diphosphate + Adenylyl sulfate (R00529, EC 2.7.7.4). Catalysed by 3'-phosphoadenosine 5'-phosphosulfate synthase: PAPSS1 (129035797), PAPSS2 (129044891).
Adenylyl sulfate => 3'-Phosphoadenylyl sulfate. ATP + Adenylyl sulfate <=> ADP + 3'-Phosphoadenylyl sulfate (R00509, EC 2.7.1.25). Catalysed by 3'-phosphoadenosine 5'-phosphosulfate synthase: PAPSS1, PAPSS2.

This pathway is Purine metabolism - Pongo pygmaeus (Bornean orangutan).
KEGG pathway ppyg00230
Class: Metabolism > Nucleotide metabolism

[Modules complete in this genome]
De novo purine biosynthesis, PRPP + glutamine => IMP (M00048)
Adenine ribonucleotide biosynthesis, IMP => ADP,ATP (M00049)
Guanine ribonucleotide biosynthesis, IMP => GDP,GTP (M00050)
Deoxyribonucleotide biosynthesis, ADP/GDP/CDP/UDP => dATP/dGTP/dCTP/dUTP (M00053)
PRPP biosynthesis, ribose-5P => PRPP (M00005)
Guanine ribonucleotide degradation, GMP => Urate (M00959)
Adenine ribonucleotide degradation, AMP => Urate (M00958)
